Organism: Beta vulgaris subsp. vulgaris
Source: SugarbeetCyc enzyme list, placed on PMN pathways by enzyme name (computationally predicted pathway/genome database)

Steps:
1. trans-zeatin riboside + H2O + FAD + H+ => adenosine + 3-methyl-4-trans-hydroxy-2-butenal + FADH2 (EC 1.5.99)
   no enzyme is linked to this step in the database
2. cis-zeatin + H2O + FAD + H+ => 3-methyl-4-cis-hydroxy-2-butenal + adenine + FADH2 (EC 1.5.99)
   no enzyme is linked to this step in the database
3. trans-zeatin + H2O + FAD + H+ => adenine + 3-methyl-4-trans-hydroxy-2-butenal + FADH2 (EC 1.5.99)
   enzyme: trans-zeatin:FAD oxidoreductase, encoded by BV8_199000_AZKE
4. isopentenyl adenosine + H2O + FAD + H+ => adenosine + 3-methylbut-2-enal + FADH2 (EC 1.5.99)
   no enzyme is linked to this step in the database
5. N6-dimethylallyladenine + FAD + H2O + H+ => 3-methylbut-2-enal + adenine + FADH2 (EC 1.5.99)
   enzyme: isopentenyladenine:FAD oxidoreductase, encoded by BV8_199000_AZKE, BV2_031540_RPNK, BV2_040950_JYXW, BV3_062100_FZSQ

Genes (4): BV8_199000_AZKE, BV2_031540_RPNK, BV2_040950_JYXW, BV3_062100_FZSQ

This is the pathway cytokinins degradation

Identifier: PWY-2841
Synonyms: Cytokinins oxidation
Pathway class: Cytokinin Degradation; Metabolic Clusters
Evidence in the reference record: author statement, experimental
References: PMID 11154345, 12721786

Summary (from the reference record of this pathway):
Cytokinins, which are N6-substituted purine derivatives, are a class of plant hormones that plays important physiological roles in plants, from promotion of cell division, to release of lateral buds from apical dominance or delay of senescence. Cytokinin homeostasis is regulated by the rate of biosynthesis, import, conjugation (mainly in the form of glycosides) and degradation. Cytokinins are irreversibly degraded by cytokinin oxidases which catalyse cleavage of the N6-isopentenyl-side chain resulting in formation of adenine-type compounds. Cytokinins isopentenyladenine, zeatins and their ribosides are cleaved in a single enzymatic step by oxidative side chain cleavage. This activity has been recorded in many plants and is thought to plant a key role in controlling cytokinin levels in plants.
